Organism: Rattus norvegicus

Receptors in cell-cell communication lists:
Ckap4: listed by ConnectomeDB2025; inferred from the human pair; PMID 39571512
Kremen1 (Kremen protein 1): listed by ConnectomeDB2025; inferred from the human pair; PMID 20370576
Kremen2: listed by ConnectomeDB2025; inferred from the human pair; PMID 20370576

Ligand: Dkk3